Malonyl-CoA biosynthesis in Roseicyclus persicicus

Class: Lipid metabolism. Proteins placed by automatic annotation (unreviewed entries).

Sub-pathway: malonyl-CoA from acetyl-CoA
Step 1 of 1: biotin carboxylase (EC 6.3.4.14). Genes: accC (HCU73_04815, A0A7X6JY03)
  N(6)-biotinyl-L-lysyl-[protein] + hydrogencarbonate + ATP = N(6)-carboxybiotinyl-L-lysyl-[protein] + ADP + phosphate + H(+) [RHEA:13501]
Step 1 of 1: acetyl-CoA carboxytransferase (EC 2.1.3.15). Genes: accA (HCU73_00365, A0A7X6GWV3), accD (HCU73_10095, A0A7X6JXM7)
  N(6)-carboxybiotinyl-L-lysyl-[protein] + acetyl-CoA = N(6)-biotinyl-L-lysyl-[protein] + malonyl-CoA [RHEA:54728]
